MapMan bin: Carbohydrate metabolism > plastidial glycolysis > fructose-1,6-bisphosphate aldolase
Species: Populus trichocarpa
Database: MapMan bin assignment (PLAZA 5.0)
Identifier: 3.12.2
Parent bin: Carbohydrate metabolism > plastidial glycolysis

Genes assigned to this bin (5):
LOC7459807, LOC7495527, LOC7463993, LOC7488380, LOC7470027
